Pathway: Naphthalene degradation - Paenibacillus vortex
KEGG pathway pvo00626
Organism: Paenibacillus vortex (Prokaryotes > Bacteria > Bacilli > Paenibacillus)
Genes are placed on KEGG's reference pathway by orthology. The organism may not use every step.
Class: Metabolism > Xenobiotics biodegradation and metabolism

[Reactions]
* 1-Hydroxymethylnaphthalene => 1-Naphthaldehyde. 1-Hydroxymethylnaphthalene + NAD+ <=> 1-Naphthaldehyde + NADH + H+ (R06917, EC 1.1.1.1). Catalysed by S-(hydroxymethyl)glutathione dehydrogenase / alcohol dehydrogenase: PVOR_14994, PVOR_17009, PVOR_25783.
* (2-Naphthyl)methanol => 2-Naphthaldehyde. (2-Naphthyl)methanol + NAD+ <=> 2-Naphthaldehyde + NADH + H+ (R06927, EC 1.1.1.1). Catalysed by S-(hydroxymethyl)glutathione dehydrogenase / alcohol dehydrogenase: PVOR_14994, PVOR_17009, PVOR_25783.
